Organism: Lentzea flaviverrucosa. Proteins placed by automatic annotation (unreviewed entries).

Sub-pathway: isocitrate from oxaloacetate
Step 1 of 2: citrate synthase (unknown stereospecificity) (EC 2.3.3.16); citrate (Si)-synthase (EC 2.3.3.1). Genes: SAMN05216195_103533 (A0A1H9KAX0), SAMN05216195_104160 (A0A1H9LZN8)
  oxaloacetate + acetyl-CoA + H2O = citrate + CoA + H(+) [RHEA:16845]
Step 2 of 2: aconitate hydratase (EC 4.2.1.3). Genes: SAMN05216195_111290 (A0A1H9WF27)
  citrate = D-threo-isocitrate [RHEA:10336]

Sub-pathway: succinyl-CoA from 2-oxoglutarate (dehydrogenase route)
Step 1 of 1: dihydrolipoyllysine-residue succinyltransferase (EC 2.3.1.61); oxoglutarate dehydrogenase (succinyl-transferring) (EC 1.2.4.2). Genes: SAMN05216195_108336 (A0A1H9U7B0)
  N(6)-[(R)-dihydrolipoyl]-L-lysyl-[protein] + succinyl-CoA = N(6)-[(R)-S(8)-succinyldihydrolipoyl]-L-lysyl-[protein] + CoA [RHEA:15213]
  N(6)-[(R)-lipoyl]-L-lysyl-[protein] + 2-oxoglutarate + H(+) = N(6)-[(R)-S(8)-succinyldihydrolipoyl]-L-lysyl-[protein] + CO2 [RHEA:12188]

Sub-pathway: succinate from succinyl-CoA (ligase route)
Step 1 of 1: succinate--CoA ligase (ADP-forming) (EC 6.2.1.5); succinate--CoA ligase (GDP-forming) (EC 6.2.1.4). Genes: sucC (SAMN05216195_103229, A0A1H9JFV1), sucD (SAMN05216195_103230, A0A1H9JGA9), sucD (SAMN05216195_10845, A0A1H9TLT6), sucC (SAMN05216195_10844, A0A1H9TNB5)
  succinate + ATP + CoA = succinyl-CoA + ADP + phosphate [RHEA:17661]
  GTP + succinate + CoA = succinyl-CoA + GDP + phosphate [RHEA:22120]

Sub-pathway: fumarate from succinate (eukaryal route)
Step 1 of 1: succinate dehydrogenase (EC 1.3.5.1). Genes: SAMN05216195_108110 (A0A1H9TS66)
  a quinone + succinate = fumarate + a quinol [RHEA:40523]

Sub-pathway: (S)-malate from fumarate
Step 1 of 1: fumarate hydratase (EC 4.2.1.2). Genes: fumC (SAMN05216195_104388, A0A1H9MIJ1)
  (S)-malate = fumarate + H2O [RHEA:12460]

Not placed at a step:
Other members. Genes: SAMN05216195_101994 (A0A1H9D661), SAMN05216195_103532 (A0A1H9KAM9)

Pathway: tricarboxylic acid cycle (carbohydrate metabolism) in Lentzea flaviverrucosa.
